ajugose biosynthesis II (galactinol-independent) in Penicillium nalgiovense
Subsystem of Pnalgiovense (Penicillium-GEMs), a genome-scale metabolic model of Penicillium nalgiovense. It holds 3 reactions and 2 genes.
The model file names no subsystems; reactions are grouped by the subsystem or pathway that their identifiers have in BiGG, VMH, KEGG or MetaCyc, so a group may be only a fragment of its pathway.

reaction | equation | compartment | EC | gene rule | PMID
no name ENZRXN-13151 | 2 verbascose → stachyose + ajugose | CCO-CYTOSOL | - | PENSP3T00000002892 or PENSP3T00000005260 | -
no name ENZRXN-13150 | 2 stachyose → verbascose + raffinose | CCO-CYTOSOL | - | PENSP3T00000002892 or PENSP3T00000005260 | -
no name ENZRXN-13149 | 2 raffinose → stachyose + sucrose | CCO-CYTOSOL | - | PENSP3T00000002892 or PENSP3T00000005260 | -

Genes: PENSP3T00000002892, PENSP3T00000005260